Organism: Calamus simplicifolius
Source: MapMan bin assignment (PLAZA 5.0)

Reader protein (5):
CALSI_Maker00033916, CALSI_Maker00011987, CALSI_Maker00045543, CALSI_Maker00029622, CALSI_Maker00050045

Type-1A topoisomerase (1):
CALSI_Maker00037817

Plastidial hybrid helicase (1):
CALSI_Maker00026604

MapMan bin: RNA biosynthesis > RNA polymerase II-dependent transcription > transcription termination > R-loop removal
Identifier: 15.3.6.2
Parent bin: RNA biosynthesis > RNA polymerase II-dependent transcription > transcription termination
Child terms with annotated genes: RNA biosynthesis > RNA polymerase II-dependent transcription > transcription termination > R-loop removal > R-loop reader protein (ALBA1/2) (5); RNA biosynthesis > RNA polymerase II-dependent transcription > transcription termination > R-loop removal > type-1A topoisomerase (TOP3b) (1); RNA biosynthesis > RNA polymerase II-dependent transcription > transcription termination > R-loop removal > plastidial DNA:RNA hybrid helicase (RHON1) (1)
